Organism: Rhynchosporium agropyri. Proteins placed by automatic annotation (unreviewed entries).

Member: nitrite reductase [NAD(P)H] (EC 1.7.1.4); nitrite reductase (NADH) (EC 1.7.1.15). Genes: RAG0_11409 (A0A1E1L4A6)
  NH4(+) + 3 NAD(+) + 2 H2O = nitrite + 3 NADH + 5 H(+) [RHEA:24628]
  NH4(+) + 3 NADP(+) + 2 H2O = nitrite + 3 NADPH + 5 H(+) [RHEA:24632]

Pathway: nitrate reduction (assimilation) (nitrogen metabolism) in Rhynchosporium agropyri.
